Glutathione biosynthesis in Nocardioides kongjuensis

Class: Sulfur metabolism. Proteins placed by automatic annotation (unreviewed entries).

Sub-pathway: glutathione from L-cysteine and L-glutamate
Step 2 of 2: glutathione synthase (EC 6.3.2.3). Genes: gshB (BJ958_004578, A0A852S2J6)
  gamma-L-glutamyl-L-cysteine + glycine + ATP = glutathione + ADP + phosphate + H(+) [RHEA:13557]
